# AC187157.4_FG005 targets

Organism: Zea mays
Source: PlantRegMap
Method: promoter motif matches that lie in conserved elements or pass the FunTFBS conservation filter

Targets with a functional binding site (FunTFBS) (20):
GRMZM2G423229, GRMZM2G397651, GRMZM2G147920, GRMZM2G178509, GRMZM2G035579, GRMZM2G428370, GRMZM2G363913, GRMZM2G467169, GRMZM2G027695, GRMZM2G101519, GRMZM2G096240, GRMZM2G103595, GRMZM2G011626, GRMZM2G055458, GRMZM2G042133, GRMZM2G331638, GRMZM2G381782, GRMZM6G112751, GRMZM2G016106, GRMZM2G053322

Targets with a motif in a conserved element (47):
GRMZM2G017351, GRMZM2G058943, GRMZM2G025685, GRMZM2G007715, GRMZM2G027351, GRMZM5G814985, GRMZM5G882527, GRMZM5G812738, MIR166i, GRMZM2G136426, GRMZM2G404207, GRMZM5G813055, GRMZM2G384255, GRMZM2G431251, GRMZM2G062066, GRMZM2G370377, GRMZM2G023715, GRMZM2G037286, GRMZM2G419826, AC220927.3_FG008, GRMZM2G413687, GRMZM5G821527, GRMZM2G144081, GRMZM2G166687, GRMZM2G458751,
GRMZM2G127537, GRMZM2G030116, GRMZM2G427529, GRMZM2G438722, GRMZM5G817948, GRMZM2G023992, GRMZM2G127543, GRMZM2G162056, GRMZM2G031156, GRMZM2G069455, GRMZM2G060190, GRMZM2G126218, GRMZM2G156956, GRMZM2G346634, GRMZM2G011071, GRMZM5G839411, GRMZM2G118119, GRMZM2G368755, GRMZM5G824388, GRMZM2G010095, GRMZM2G156079, GRMZM2G049370

Family: HD-ZIP
